MapMan bin: Coenzyme metabolism > phylloquinone biosynthesis > 1,4-dihydroxy-2-naphthoyl-CoA thioesterase (MenH/DHNAT)
Species: Zea mays
Database: MapMan bin assignment (MapMan store resource 537)
Identifier: 7.14.6
Parent bin: Coenzyme metabolism > phylloquinone biosynthesis

Genes assigned to this bin (4):
- LOC100191529 (14-dihydroxy-2-naphthoyl-CoA thioesterase 1)
- LOC100277871 (14-dihydroxy-2-naphthoyl-CoA thioesterase 1)
- LOC100283760 (acyl-CoA thioesterase/ catalytic/ hydrolase, acting on ester bonds)
- LOC100383169 (14-dihydroxy-2-naphthoyl-CoA thioesterase 1)
